Pseudomonas aeruginosa AR_0354

Carbohydrate-active enzymes of this genome, by CAZy family (locus or protein name [GenBank protein]).
Taxonomy ID: 287
Lineage: cellular organisms; Bacteria; Pseudomonadati; Pseudomonadota; Gammaproteobacteria; Pseudomonadales; Pseudomonadaceae; Pseudomonas; group; Pseudomonas aeruginosa
Glycoside Hydrolases (GH) in 35 proteins; GlycosylTransferases (GT) in 43 proteins; Polysaccharide Lyases (PL) in 3 proteins; Carbohydrate Esterases (CE) in 4 proteins; Auxiliary Activitys (AA) in 1 proteins; Carbohydrate-Binding Modules (CBM) in 13 proteins

GH1
  CSB91_3653 [AVK10258.1]
GH3
  CSB91_1608 [AVK10340.1]
  CSB91_0038 [AVK13827.1]
GH13
  CSB91_1145 [AVK12821.1]
  CSB91_1144 (TreS) [AVK10675.1]
  CSB91_1133 (TreY) [AVK11076.1]
  CSB91_1105 (fragment) [AVK12388.1]
GH17+GT2
  CSB91_2250 [AVK12759.1]
GH18+CBM12
  CSB91_0965 (Chic1) [AVK11285.1]
GH19
  CSB91_5088 [AVK13732.1]
GH23
  CSB91_0185 [AVK15736.1]
  CSB91_0021 [AVK14457.1]
  CSB91_5662 [AVK15644.1]
GH23+CBM50+CBM50+CBM50
  CSB91_1507 (SafA) [AVK15805.1]
GH37
  CSB91_0846 [AVK14854.1]
GH39
  CSB91_1030 [AVK12651.1]
GH50
  CSB91_2382 [AVK13470.1]
GH73
  CSB91_2341 (FlgJ) [AVK12948.1]
GH77
  CSB91_1132 (MalQ) [AVK15577.1]
GH102
  CSB91_2189 [AVK12208.1]
GH103
  CSB91_3002 [AVK13153.1]
  CSB91_2241 [AVK10695.1]
  CSB91_5413 [AVK12831.1]
  CSB91_5405 [AVK11386.1]
GH166+CE21
  CSB91_6406 [AVK11186.1]
GH186
  CSB91_3815 [AVK10026.1]
GHnc
  CSB91_1038 [AVK14332.1]
  CSB91_0622 [AVK09655.1]
  CSB91_5406 [AVK09862.1]
  CSB91_2467 [AVK13568.1]
  CSB91_3181 [AVK12310.1]
  CSB91_0083 [AVK11795.1]
GT1
  CSB91_5948 [AVK14465.1]
GT2
  CSB91_2285 [AVK14645.1]
  CSB91_2420 [AVK10555.1]
  CSB91_3732 [AVK12867.1]
  CSB91_2788 [AVK14162.1]
  CSB91_6312 (fragment) [AVK10320.1]
  CSB91_3814 [AVK12937.1]
  CSB91_1034 [AVK09642.1]
  CSB91_5902 [AVK13523.1]
  CSB91_3535 [AVK10079.1]
  CSB91_5889 [AVK15001.1]
GT2+GT2
  CSB91_2330 (fragment) [AVK09567.1]
GT4
  CSB91_2865 [AVK14513.1]
  CSB91_6411 [AVK14685.1]
  CSB91_6249 [AVK13268.1]
  CSB91_2660 [AVK12960.1]
  CSB91_4281 [AVK13663.1]
  CSB91_1029 [AVK14214.1]
  CSB91_4282 [AVK13014.1]
  CSB91_1028 [AVK15647.1]
  CSB91_3736 [AVK12504.1]
  CSB91_4290 [AVK13709.1]
  CSB91_1031 [AVK12484.1]
  CSB91_4283 [AVK09675.1]
  CSB91_6317 (fragment) [AVK14440.1]
  CSB91_4291 [AVK14285.1]
  CSB91_3742 [AVK15834.1]
GT5
  CSB91_1130 (GlgA) [AVK12985.1]
GT9
  CSB91_3744 (RfaF) (fragment) [AVK10333.1]
  CSB91_3743 (RfaC) [AVK13112.1]
GT19
  CSB91_5790 (LpxB) [AVK11324.1]
GT28
  CSB91_2970 (MurG) [AVK13034.1]
GT30
  CSB91_3720 [AVK11959.1]
GT35
  CSB91_1154 (GlgP) [AVK12053.1]
GT51
  CSB91_3408 (MrcB) [AVK14103.1]
  CSB91_4824 (MtgA) [AVK13096.1]
  CSB91_3780 [AVK10533.1]
GT83
  CSB91_5886 [AVK12253.1]
GT104
  CSB91_0200 [AVK10727.1]
GT119
  CSB91_2971 (FtsW) [AVK15328.1]
  CSB91_5404 (MrdB) [AVK12357.1]
GT121
  CSB91_3731 [AVK14441.1]
PL5
  CSB91_5896 (AlgL) [AVK13677.1]
PL7
  CSB91_1545 [AVK12300.1]
  CSB91_2246 [AVK10059.1]
CE4
  CSB91_1879 [AVK11321.1]
CE9
  CSB91_5669 (NagA) [AVK10925.1]
CE11
  CSB91_2964 (LpxC) [AVK09873.1]
AA10+CBM73
  CSB91_2649 [AVK12662.1]
CBM48+GH13
  CSB91_1143 (GlgB) [AVK11811.1]
  CSB91_1131 (TreZ) [AVK11425.1]
  CSB91_1135 (GlgX) [AVK12068.1]
CBM50
  CSB91_5810 [AVK10090.1]
  CSB91_3646 [AVK14761.1]
  CSB91_4436 [AVK10470.1]
  CSB91_3673 [AVK13954.1]
  CSB91_3941 [AVK11989.1]
CBMnc+CBM22
  CSB91_0286 [AVK12387.1]